MapMan bin: RNA biosynthesis > RNA polymerase II-dependent transcription > transcription co-activation > SAGA complex > DUB histone deubiquitinating module > component SUS1/ENY2
Species: Triticum turgidum
Database: MapMan bin assignment (PLAZA 5.0)
Identifier: 15.3.4.3.2.3
Parent bin: RNA biosynthesis > RNA polymerase II-dependent transcription > transcription co-activation > SAGA complex > DUB histone deubiquitinating module

Genes assigned to this bin (2):
- TRITD3Av1G244760
- TRITD3Bv1G236280
